# Cell cycle organisation > DNA replication > elongation > DNA-tracking platform > PCNA sliding clamp loader complex > component RFC4

Organism: Eragrostis curvula
Source: MapMan bin assignment (PLAZA 5.0)

Genes assigned to this bin (1):
- EJB05_02599

Identifier: 13.2.3.4.2.4
Parent bin: Cell cycle organisation > DNA replication > elongation > DNA-tracking platform > PCNA sliding clamp loader complex
